Organism: Paraclostridium benzoelyticum. Proteins placed by automatic annotation (unreviewed entries).

Member: beta-ketoacyl-[acyl-carrier-protein] synthase III (EC 2.3.1.180); branched-chain beta-ketoacyl-[acyl-carrier-protein] synthase (EC 2.3.1.300). Genes: fabH (VN21_00565, A0A0M3DKN9)
  malonyl-[ACP] + acetyl-CoA + H(+) = 3-oxobutanoyl-[ACP] + CO2 + CoA [RHEA:12080]
  2-methylpropanoyl-CoA + malonyl-[ACP] + H(+) = 4-methyl-3-oxopentanoyl-[ACP] + CO2 + CoA [RHEA:42268]
  3-methylbutanoyl-CoA + malonyl-[ACP] + H(+) = 5-methyl-3-oxohexanoyl-[ACP] + CO2 + CoA [RHEA:42272]
  (2S)-2-methylbutanoyl-CoA + malonyl-[ACP] + H(+) = (4S)-4-methyl-3-oxohexanoyl-[ACP] + CO2 + CoA [RHEA:42276]
Member: 3-oxoacyl-[acyl-carrier-protein] reductase (EC 1.1.1.100). Genes: VN21_00580 (A0A0M3DL97)
  a (3R)-hydroxyacyl-[ACP] + NADP(+) = a 3-oxoacyl-[ACP] + NADPH + H(+) [RHEA:17397]
Member: beta-ketoacyl-[acyl-carrier-protein] synthase I (EC 2.3.1.41); beta-ketoacyl-[acyl-carrier-protein] synthase II (EC 2.3.1.179). Genes: VN21_00590 (A0A0M3DKP3)
  a fatty acyl-[ACP] + malonyl-[ACP] + H(+) = a 3-oxoacyl-[ACP] + holo-[ACP] + CO2 [RHEA:22836]
  (9Z)-hexadecenoyl-[ACP] + malonyl-[ACP] + H(+) = 3-oxo-(11Z)-octadecenoyl-[ACP] + holo-[ACP] + CO2 [RHEA:55040]
Other members. Genes: acpP (VN21_06670, A0A0M3DGR7), VN21_08105 (A0A0M3DHF7), VN21_01685 (A0A0M3DJF3), acpP (VN21_00585, A0A0M3DND2)

Pathway: fatty acid biosynthesis (lipid metabolism) in Paraclostridium benzoelyticum.
